A KEGG organism pathway
Organism: Segniliparus rotundus (Prokaryotes > Bacteria > Actinomycetota > Segniliparus)
Derived from the reference map by orthology, which does not show that the pathway is active here.

## Reactions
  Cholesterol => Cholest-4-en-3-one. Cholesterol + Oxygen <=> Cholest-4-en-3-one + Hydrogen peroxide (R01459, EC 1.1.3.6). Catalysed by cholesterol oxidase: Srot_2942.
  Androsta-1,4-diene-3,17-dione => 9alpha-Hydroxyandrosta-1,4-diene-3,17-dione. Androsta-1,4-diene-3,17-dione + 2 Reduced ferredoxin + 2 H+ + Oxygen <=> 9alpha-Hydroxyandrosta-1,4-diene-3,17-dione + 2 Oxidized ferredoxin + H2O (R09860, EC 1.14.15.30). Catalysed by 3-ketosteroid 9alpha-monooxygenase subunit B: Srot_0411.
  3-Hydroxy-9,10-secoandrosta-1,3,5(10)-triene-9,17-dione => 3,4-Dihydroxy-9,10-secoandrosta-1,3,5(10)-triene-9,17-dione. 3-Hydroxy-9,10-secoandrosta-1,3,5(10)-triene-9,17-dione + Reduced FMN + Oxygen <=> 3,4-Dihydroxy-9,10-secoandrosta-1,3,5(10)-triene-9,17-dione + FMN + H2O (R09819, EC 1.14.14.12). Catalysed by 3-hydroxy-9,10-secoandrosta-1,3,5(10)-triene-9,17-dione monooxygenase: Srot_0299.
  3-[(3aS,4S,5R,7aS)-5-Hydroxy-7a-methyl-1-oxooctahydro-1H-inden-4-yl]-3-oxopropanoyl-CoA => Acetyl-CoA + (3aS,4S,5R,7aS)-5-Hydroxy-7a-methyl-1-oxooctahydro-1H-indene-4-carboxyl-CoA. 3-[(3aS,4S,5R,7aS)-5-Hydroxy-7a-methyl-1-oxooctahydro-1H-inden-4-yl]-3-oxopropanoyl-CoA + CoA <=> (3aS,4S,5R,7aS)-5-Hydroxy-7a-methyl-1-oxooctahydro-1H-indene-4-carboxyl-CoA + Acetyl-CoA (R13479, EC 2.3.1.16). Catalysed by acetyl-CoA acyltransferase: Srot_0479.
  9-Carboxy-6-methyl-3,7-dioxononanoyl-CoA => Acetyl-CoA + 7-Carboxy-4-methyl-5-oxoheptanoyl-CoA. 9-Carboxy-6-methyl-3,7-dioxononanoyl-CoA + CoA <=> 7-Carboxy-4-methyl-5-oxoheptanoyl-CoA + Acetyl-CoA (R13483, EC 2.3.1.16). Catalysed by acetyl-CoA acyltransferase: Srot_0479.
  (25R)-3-Oxocholest-4-en-26-oyl-CoA <=> (25S)-3-Oxocholest-4-en-26-oyl-CoA (R13462, EC 5.1.99.4). Catalysed by alpha-methylacyl-CoA racemase: Srot_0671.
  3,24-Dioxocholest-4-en-26-oyl-CoA => Propanoyl-CoA + 3-Oxochol-4-en-24-oyl-CoA. 3,24-Dioxocholest-4-en-26-oyl-CoA + CoA <=> 3-Oxochol-4-en-24-oyl-CoA + Propanoyl-CoA (R13467, EC 2.3.1.16). Catalysed by acetyl-CoA acyltransferase: Srot_0479.
  3,22-Dioxochol-4-en-24-oyl-CoA => Acetyl-CoA + 3-Oxopregnene-20-carboxyl-CoA. 3,22-Dioxochol-4-en-24-oyl-CoA + CoA <=> 3-Oxopregnene-20-carboxyl-CoA + Acetyl-CoA (R13471, EC 2.3.1.16). Catalysed by acetyl-CoA acyltransferase: Srot_0479.

This pathway is Steroid degradation - Segniliparus rotundus.
KEGG pathway srt00984
Class: Metabolism > Xenobiotics biodegradation and metabolism
